Clusters of the STRING functional association network
Organism: Mediterraneibacter torques

Mixed, incl. Helix-turn-helix XRE-family like proteins, and Primosome complex: CUQ82291.1, CUQ82295.1, CUQ90537.1, CUQ91080.1, CUQ91947.1, CUQ91952.1
Clp protease, and Peptidase complex: clpX_1, clpP, clpX_2, lon1_2, CUQ87999.1
Mixed, incl. 4-hydroxy-tetrahydrodipicolinate synthase activity, and Histidine kinase: CUQ86796.1, yehU_1, CUQ93304.1, CUQ93306.1, ccpA_5, CUQ93375.1
4Fe-4S dicluster domain, and 5-deoxynucleotidase activity: CUQ84357.1, CUQ84361.1, CUQ84365.1, oxdC, CUQ89218.1
Mixed, incl. DDE transposase sub-family, and RNA-directed DNA polymerase activity: CUQ81416.1, CUQ82545.1, CUQ86391.1, CUQ86395.1, CUQ86431.1, CUQ86436.1, ltrA_1, ltrA_2, CUQ93223.1, CUQ93225.1, CUQ93227.1, CUQ93230.1, CUQ93231.1, CUQ93234.1, CUQ93236.1, CUQ93238.1
Mixed, incl. DDE transposase sub-family, and RNA-directed DNA polymerase activity: CUQ82545.1, ltrA_1, ltrA_2, CUQ93223.1, CUQ93225.1, CUQ93227.1, CUQ93230.1, CUQ93231.1, CUQ93234.1, CUQ93236.1, CUQ93238.1
Mixed, incl. 5-3 DNA helicase activity, and DNA integration: CUQ93225.1, CUQ93227.1, CUQ93230.1, CUQ93231.1, CUQ93234.1, CUQ93236.1
Mixed, incl. FAD dependent protein, and AI-2E family transporter: CUQ81416.1, CUQ86391.1, CUQ86395.1, CUQ86431.1, CUQ86436.1
Mixed, incl. Endodeoxyribonuclease activity, and Peptidase S16, active site: CUQ82025.1, CUQ82029.1, CUQ82409.1, fadD_1, CUQ85118.1, CUQ85123.1, ethR, lon1_1, CUQ85699.1, CUQ86466.1
Mixed, incl. Peptidase S16, active site, and AMP-binding, conserved site: fadD_1, CUQ85118.1, CUQ85123.1, ethR, lon1_1
Mostly uncharacterized, incl. LexA-like, and DDE transposase sub-family: CUQ80621.1, CUQ83958.1, CUQ83963.1, CUQ84032.1, CUQ84036.1, CUQ85757.1, CUQ85764.1, yjbR_2, CUQ89640.1, CUQ89643.1, umuD, CUQ89653.1, CUQ90090.1, CUQ90714.1, CUQ91783.1, CUQ92188.1, CUQ92860.1, CUQ93240.1, CUQ93385.1
Mostly uncharacterized, incl. DDE transposase sub-family, and Protein dephosphorylation: CUQ83958.1, CUQ83963.1, CUQ84032.1, CUQ84036.1, CUQ85757.1, CUQ85764.1, CUQ90090.1, CUQ90714.1, CUQ91783.1, CUQ92860.1, CUQ93240.1, CUQ93385.1
Mixed, incl. Protein dephosphorylation: CUQ83958.1, CUQ83963.1, CUQ84032.1, CUQ84036.1, CUQ93240.1
Mixed, incl. LexA-like, and RNA-directed DNA polymerase activity: yjbR_2, CUQ89640.1, CUQ89643.1, umuD, CUQ89653.1
Mixed, incl. Coenzyme PQQ synthesis protein D (PqqD), and Bacteriocin metabolic process: CUQ87759.1, CUQ87763.1, CUQ87766.1, moaA_2, CUQ87773.1
Mixed, incl. Virulence protein RhuM family, and Bacteriocin metabolic process: CUQ80806.1, rlmCD_1, CUQ80814.1, CUQ80826.1, CUQ80830.1, CUQ80833.1, spxA, CUQ81282.1, CUQ81812.1, CUQ81816.1, malL_1, chuR, CUQ90553.1, CUQ90556.1, ymdB, CUQ90564.1, CUQ90568.1, CUQ90572.1, yybR
Mixed, incl. Virulence protein RhuM family, and ArsC family: CUQ80806.1, rlmCD_1, CUQ80814.1, CUQ80826.1, CUQ80830.1, CUQ80833.1, spxA, CUQ81812.1, CUQ81816.1, malL_1
Virulence protein RhuM family, and ArsC family: CUQ80826.1, CUQ80830.1, CUQ80833.1, spxA, CUQ81812.1
Mixed, incl. Pyridoxamine 5-phosphate oxidase, and Iron-sulfur cluster-binding domain: CUQ90556.1, ymdB, CUQ90564.1, CUQ90568.1, CUQ90572.1
Mixed, incl. Polysaccharide deacetylase, and Inorganic anion transmembrane transporter activity: CUQ82684.1, CUQ82688.1, CUQ84013.1, CUQ84017.1, CUQ84020.1, CUQ84024.1, CUQ84028.1, ychM, supH, pdaA, CUQ86510.1, CUQ86516.1, CUQ91191.1, CUQ91196.1, CUQ91204.1, CUQ91208.1, CUQ91700.1, CUQ91704.1, yidA_3
Mixed, incl. Polysaccharide deacetylase, and Inorganic anion transmembrane transporter activity: CUQ82684.1, CUQ82688.1, ychM, supH, pdaA, CUQ86510.1, CUQ86516.1, CUQ91191.1, CUQ91196.1, CUQ91204.1, CUQ91208.1, CUQ91700.1, CUQ91704.1, yidA_3
Mixed, incl. Sucrose-6F-phosphate phosphohydrolase, and STAS domain: ychM, supH, pdaA, CUQ86510.1, CUQ86516.1, yidA_3
NADH:flavin oxidoreductase / NADH oxidase family, and Redox-active center: CUQ82976.1, fadH, CUQ84250.1, trxB_2, CUQ91123.1, CUQ93059.1
Mixed, incl. Sigma-70, region 4, and Penicillin binding: CUQ84013.1, CUQ84017.1, CUQ84020.1, CUQ84024.1, CUQ84028.1
Mixed, incl. Polysaccharide biosynthetic process, and Nucleotide-sugar metabolic process: CUQ80964.1, brpA, capD, arnB_1, wcaJ_2, CUQ80986.1, pimB, CUQ80993.1, algD, gfo, dapH, arnB_2, CUQ81016.1, CUQ81020.1, pgaC, CUQ81030.1, CUQ81034.1, CUQ81038.1, toxA, tagE, mfpsA, hyaD_1, CUQ81056.1, CUQ81060.1, CUQ82663.1, strL, glf, rmlA1, rfbB, CUQ90878.1, lyc, CUQ90888.1, proA_2, bacD, yfdH, CUQ90908.1, arnB_3, CUQ90916.1, rfbX, hyaD_3, hyaD_4, CUQ90935.1, CUQ90939.1, CUQ90943.1, CUQ90947.1, kfoC_2, lytR
Mixed, incl. Polysaccharide biosynthetic process, and UDP-N-acetylglucosamine metabolic process: CUQ80964.1, brpA, capD, arnB_1, wcaJ_2, CUQ80986.1, pimB, CUQ80993.1, algD, gfo, dapH, arnB_2, CUQ81016.1, CUQ81020.1, pgaC, CUQ81030.1, CUQ81034.1, CUQ81038.1, toxA, tagE, mfpsA, hyaD_1, CUQ81056.1, CUQ81060.1
Polysaccharide biosynthetic process, and UDP-N-acetylglucosamine metabolic process: capD, arnB_1, wcaJ_2, CUQ80986.1, pimB, CUQ80993.1, algD, gfo, dapH, arnB_2, CUQ81016.1, CUQ81020.1, pgaC, CUQ81030.1, CUQ81034.1
Mixed, incl. Glycosyl transferase 4-like, and DegT/DnrJ/EryC1/StrS aminotransferase family: capD, arnB_1, wcaJ_2, CUQ80986.1, pimB, CUQ80993.1, algD, gfo, dapH, arnB_2
Mixed, incl. Glycosyl transferase 4-like, and UDP-N-acetylglucosamine metabolic process: CUQ80986.1, algD, gfo, dapH, arnB_2
Mixed, incl. Polysaccharide biosynthesis protein, and Glycosyl transferase family 2: CUQ81016.1, CUQ81020.1, pgaC, CUQ81030.1, CUQ81034.1
Glycosyltransferase Family 4, and Enterobacterial common antigen metabolic process: tagE, mfpsA, hyaD_1, CUQ81056.1, CUQ81060.1
Polysaccharide biosynthetic process, and NAD dependent epimerase/dehydratase family: CUQ82663.1, strL, glf, rmlA1, rfbB, CUQ90878.1, lyc, CUQ90888.1, proA_2, bacD, yfdH, CUQ90908.1, arnB_3, CUQ90916.1, rfbX, hyaD_3, hyaD_4, CUQ90935.1, CUQ90939.1, CUQ90943.1, CUQ90947.1, kfoC_2, lytR
Mixed, incl. Glycosyltransferase like family 2, and Glycosyltransferase Family 4: CUQ90878.1, lyc, CUQ90888.1, proA_2, bacD, yfdH, CUQ90908.1, arnB_3, CUQ90916.1, rfbX, hyaD_3, hyaD_4, CUQ90935.1, CUQ90939.1, CUQ90943.1, CUQ90947.1, kfoC_2, lytR
Mixed, incl. Glycosyl hydrolases family 25, and Enterobacterial common antigen metabolic process: CUQ90878.1, lyc, CUQ90888.1, proA_2, bacD, yfdH
Glycosyltransferase like family 2, and Glycosyltransferase Family 4: rfbX, hyaD_3, hyaD_4, CUQ90935.1, CUQ90939.1
O-Antigen nucleotide sugar biosynthesis, and NAD dependent epimerase/dehydratase family: CUQ82663.1, strL, glf, rmlA1, rfbB
Mixed, incl. Glycosyl transferase family 2, and Cellular carbohydrate biosynthetic process: cpsB, cap8A, ywqD, ywtF, CUQ80577.1, CUQ80580.1, wcaJ_1, CUQ80587.1, lacA_1, CUQ80592.1, CUQ80596.1, sunS, CUQ80600.1, CUQ80602.1, CUQ80604.1, murJ, CUQ80608.1, CUQ80610.1, CUQ80612.1
Mixed, incl. Glycosyl transferase family 2, and Glycosyl transferases group 1: CUQ80587.1, lacA_1, CUQ80592.1, CUQ80596.1, sunS, CUQ80600.1, CUQ80602.1, CUQ80604.1, murJ, CUQ80608.1, CUQ80610.1, CUQ80612.1
Mixed, incl. Glycosyl transferase family 2, and Lipid-linked peptidoglycan transporter activity: CUQ80600.1, CUQ80602.1, CUQ80604.1, murJ, CUQ80608.1, CUQ80610.1, CUQ80612.1
Mixed, incl. Protein glycosylation, and Hexapeptide repeat of succinyl-transferase: CUQ80587.1, lacA_1, CUQ80592.1, CUQ80596.1, sunS
